Receptor: NTSR2
Organism: Callithrix jacchus

Ligands in cell-cell communication lists:
1. NTS: listed by ConnectomeDB2025; inferred from the human pair; PMID 11801734, 9851594